Glycogen metabolism in Syphacia muris

Class: Glycan biosynthesis. Proteins placed by automatic annotation (unreviewed entries).

Other members. Genes: A0A0N5ABP1, A0A0N5AMV2, A0A0N5AQ64
